Pathway: Acarbose and validamycin biosynthesis - Thermoleptolyngbya sichuanensis
KEGG pathway theu00525
Organism: Thermoleptolyngbya sichuanensis (Prokaryotes > Bacteria > Cyanobacteriota > Thermoleptolyngbya)
The steps and any description are KEGG's general ones. This genome's genes are matched to them by orthology.
Class: Metabolism > Biosynthesis of other secondary metabolites

Reactions
* D-Glucose 1-phosphate => dTDP-glucose. dTTP + D-Glucose 1-phosphate <=> Diphosphate + dTDP-glucose (R02328, EC 2.7.7.24). Catalysed by glucose-1-phosphate thymidylyltransferase: HPC62_11910, HPC62_20380.
* dTDP-glucose => dTDP-4-oxo-6-deoxy-D-glucose. dTDP-glucose <=> dTDP-4-oxo-6-deoxy-D-glucose + H2O (R06513, EC 4.2.1.46). Catalysed by dTDP-glucose 4,6-dehydratase: rfbB (HPC62_11905), rfbB (HPC62_20385).
